Organism: Marchantia polymorpha
Source: MapMan bin assignment (PLAZA 5.0)

Genes assigned to this bin (1):
- Mapoly0146s0009

MapMan bin: Protein modification > phosphorylation > TKL protein kinase superfamily > LRR-VI protein kinase families > protein kinase (LRR-VI-1)
Identifier: 18.4.1.6.1
Parent bin: Protein modification > phosphorylation > TKL protein kinase superfamily > LRR-VI protein kinase families
